# Selenocompound metabolism - Candidatus Phytoplasma mali
KEGG pathway pml00450
Organism: Candidatus Phytoplasma mali (Prokaryotes > Bacteria > Mycoplasmatota > Phytoplasma)
The steps and any description are KEGG's general ones. This genome's genes are matched to them by orthology.
Only part of this genome's gene assignments is listed here.
Class: Metabolism > Metabolism of other amino acids

Reactions:
- L-Selenocysteine => L-Alanine + Hydrogen selenide. L-Selenocysteine + Reduced acceptor <=> Hydrogen selenide + L-Alanine + Acceptor (R03599, EC 4.4.1.16). Catalysed by cysteine desulfurase / selenocysteine lyase: csdB (ATP_00113).
- L-Selenomethionine => Selenomethionyl-tRNA(Met). ATP + L-Selenomethionine + tRNA(Met) <=> AMP + Diphosphate + Selenomethionyl-tRNA(Met) (R04773, EC 6.1.1.10). Catalysed by methionyl-tRNA synthetase: metG (ATP_00376).
